One subsystem of EMBL GEMs Derxia lacustris HL 12, a genome-scale metabolic model of Derxia lacustris HL 12: 5 reactions and 3 genes.
The model file names no subsystems; reactions are grouped by the subsystem or pathway that their identifiers have in BiGG, VMH, KEGG or MetaCyc, so a group may be only a fragment of its pathway.

- ATP + Coenzyme A + Hexadecanoate (n-C16:0) -> AMP + Palmitoyl-CoA (n-C16:0CoA) + Diphosphate in the cytosol. Fatty acid  CoA ligase  hexadecanoate (EC 6.2.1.3), encoded by WP_085314305.1 or WP_085315134.1 or WP_085316201.1.
- ATP + Coenzyme A + Hexadecenoate (n-C16:1) -> AMP + Hexadecenoyl-CoA (n-C16:1CoA) + Diphosphate in the cytosol. Fatty acid  CoA ligase  hexadecenoate, encoded by WP_085314305.1 or WP_085315134.1 or WP_085316201.1.
- ATP + Coenzyme A + Octadecanoate (n-C18:0) -> AMP + Diphosphate + Stearoyl-CoA (n-C18:0CoA) in the cytosol. Fatty acid  CoA ligase  octadecanoate (EC 6.2.1.3), encoded by WP_085314305.1.
- ATP + Coenzyme A + Octadecenoate (n-C18:1) -> AMP + Octadecenoyl-CoA (n-C18:1CoA) + Diphosphate in the cytosol. Fatty acid  CoA ligase  octadecenoate, encoded by WP_085314305.1 or WP_085315134.1 or WP_085316201.1.
- ATP + Coenzyme A + Octanoate (n-C8:0) -> AMP + Octanoyl-CoA (n-C8:0CoA) + Diphosphate in the cytosol. Fatty-acid--CoA ligase (octanoate) (EC 6.2.1.3), encoded by WP_085314305.1.

Genes: WP_085314305.1, WP_085315134.1, WP_085316201.1

Subsystem: Fatty acid activation